Organism: Exiguobacterium sp. AT1b. Proteins placed by automatic annotation (unreviewed entries).

Sub-pathway: menaquinol from 1,4-dihydroxy-2-naphthoate
Step 1 of 2: 1,4-dihydroxy-2-naphthoate polyprenyltransferase (EC 2.5.1.74). Genes: menA (EAT1b_2376, C4L323)
  an all-trans-polyprenyl diphosphate + 1,4-dihydroxy-2-naphthoate + H(+) = a 2-demethylmenaquinol + CO2 + diphosphate [RHEA:26478]
Step 2 of 2: demethylmenaquinone methyltransferase (EC 2.1.1.163). Genes: menG (EAT1b_2994, C4L6M9)
  a 2-demethylmenaquinol + S-adenosyl-L-methionine = a menaquinol + S-adenosyl-L-homocysteine + H(+) [RHEA:42640]

Not placed at a step:
Member: o-succinylbenzoate--CoA ligase (EC 6.2.1.26). Genes: menE (EAT1b_2371, C4L318)
  2-succinylbenzoate + ATP + CoA = 2-succinylbenzoyl-CoA + AMP + diphosphate [RHEA:17009]
Member: 2-succinyl-5-enolpyruvyl-6-hydroxy-3-cyclohexene-1-carboxylic-acid synthase (EC 2.2.1.9). Genes: menD (EAT1b_2374, C4L321)
  isochorismate + 2-oxoglutarate + H(+) = 5-enolpyruvoyl-6-hydroxy-2-succinyl-cyclohex-3-ene-1-carboxylate + CO2 [RHEA:25593]
Member: 1,4-dihydroxy-2-naphthoyl-CoA synthase (EC 4.1.3.36). Genes: menB (EAT1b_2372, C4L319)
  2-succinylbenzoyl-CoA + H(+) = 1,4-dihydroxy-2-naphthoyl-CoA + H2O [RHEA:26562]
Other members. Genes: EAT1b_2370 (C4L317)

Pathway: menaquinone biosynthesis (quinol/quinone metabolism) in Exiguobacterium sp. AT1b.
